Lipopolysaccharide biosynthesis in Rhodosalinus sediminis

Class: Bacterial outer membrane biogenesis. Proteins placed by automatic annotation (unreviewed entries).

Member: 3-deoxy-8-phosphooctulonate synthase (EC 2.5.1.55). Genes: kdsA (DRV84_08315, A0A3D9BU83)
  D-arabinose 5-phosphate + phosphoenolpyruvate + H2O = 3-deoxy-alpha-D-manno-2-octulosonate-8-phosphate + phosphate [RHEA:14053]
